L-proline biosynthesis in Amycolatopsis japonica

Class: Amino-acid biosynthesis. Proteins placed by automatic annotation (unreviewed entries).

Sub-pathway: L-glutamate 5-semialdehyde from L-glutamate
Step 1 of 2: glutamate 5-kinase (EC 2.7.2.11). Genes: proB (AJAP_29500, A0A075V0G0)
  L-glutamate + ATP = L-glutamyl 5-phosphate + ADP [RHEA:14877]
Step 2 of 2: glutamate-5-semialdehyde dehydrogenase (EC 1.2.1.41). Genes: proA (AJAP_19445, A0A075URC1)
  L-glutamate 5-semialdehyde + phosphate + NADP(+) = L-glutamyl 5-phosphate + NADPH + H(+) [RHEA:19541]

Sub-pathway: L-proline from L-glutamate 5-semialdehyde
Step 1 of 1: pyrroline-5-carboxylate reductase (EC 1.5.1.2). Genes: proC (AJAP_37285, A0A075V1A6)
  L-proline + NAD(+) = (S)-1-pyrroline-5-carboxylate + NADH + 2 H(+) [RHEA:14105]
  L-proline + NADP(+) = (S)-1-pyrroline-5-carboxylate + NADPH + 2 H(+) [RHEA:14109]

Not placed at a step:
Other members. Genes: rocD (AJAP_25495, A0A075UZW2)
